DNA replication in Penicillium antarcticum

Class: Genetic information processing. Proteins placed by automatic annotation (unreviewed entries).

Member: ribonucleoside-diphosphate reductase (EC 1.17.4.1). Genes: PENANT_c010G10615 (A0A1V6Q7N6)
  a 2'-deoxyribonucleoside 5'-diphosphate + [thioredoxin]-disulfide + H2O = a ribonucleoside 5'-diphosphate + [thioredoxin]-dithiol [RHEA:23252]
